MapMan bin: Phytohormone action > abscisic acid > perception and signalling > receptor activities > cytoplasm-localized receptor complex > regulatory phosphatase component
Species: Tarenaya hassleriana
Database: MapMan bin assignment (PLAZA 5.0)
Identifier: 11.1.2.1.1.2
Parent bin: Phytohormone action > abscisic acid > perception and signalling > receptor activities > cytoplasm-localized receptor complex

Genes assigned to this bin (7):
THA.LOC104803721, THA.LOC104804444, THA.LOC104811756, THA.LOC104812232, THA.LOC104813496, THA.LOC104813952, THA.LOC104817765
